Pathway: Biosynthesis of various plant secondary metabolites - Methanocella paludicola
KEGG pathway mpd00999
Organism: Methanocella paludicola (Prokaryotes > Archaea > Methanobacteriota > Methanocella)
Genes are placed on KEGG's reference pathway by orthology. The organism may not use every step.
Class: Metabolism > Biosynthesis of other secondary metabolites

Reactions:
- L-Methionine => S-Adenosyl-L-methionine. Orthophosphate + Diphosphate + S-Adenosyl-L-methionine <=> ATP + L-Methionine + H2O (R00177, EC 2.5.1.6). Catalysed by S-adenosylmethionine synthetase: metK (MCP_1463), MCP_0625.
- cis-beta-D-Glucosyl-2-hydroxycinnamate => cis-2-Hydroxycinnamate. cis-beta-D-Glucosyl-2-hydroxycinnamate + H2O <=> cis-2-Hydroxycinnamate + D-Glucose (R04998, EC 3.2.1.21). Catalysed by beta-glucosidase: MCP_1311.
- 3-Dehydroshikimate => 3,5-Dehydroshikimate. 3-Dehydroshikimate + NADP+ <=> 3,5-Dehydroshikimate + NADPH + H+ (R12885, EC 1.1.1.25). Catalysed by shikimate dehydrogenase: aroE (MCP_0167).
